Fe-Mo cofactor biosynthesis in Marinobacterium lacunae

Class: Cofactor biosynthesis. Proteins placed by automatic annotation (unreviewed entries).

Other members. Genes: ADIMK_3036 (A0A081FVK9), ADIMK_3065 (A0A081FVN8), ADIMK_3066 (A0A081FVN9)
